Pentose phosphate pathway in Legionella longbeachae NSW150

Class: Carbohydrate degradation. Proteins placed by automatic annotation (unreviewed entries).

Sub-pathway: D-ribose 5-phosphate from D-ribulose 5-phosphate (non-oxidative stage)
Step 1 of 1: ribose-5-phosphate isomerase (EC 5.3.1.6). Genes: rpiA (LLO_3323, D3HMT7)
  aldehydo-D-ribose 5-phosphate = D-ribulose 5-phosphate [RHEA:14657]

Sub-pathway: D-ribulose 5-phosphate from D-glucose 6-phosphate (oxidative stage)
Step 1 of 3: glucose-6-phosphate dehydrogenase (NADP(+)) (EC 1.1.1.49); glucose-6-phosphate dehydrogenase [NAD(P)(+)] (EC 1.1.1.363). Genes: zwf (LLO_2807, D3HLC1)
  D-glucose 6-phosphate + NADP(+) = 6-phospho-D-glucono-1,5-lactone + NADPH + H(+) [RHEA:15841]
Step 2 of 3: 6-phosphogluconolactonase (EC 3.1.1.31). Genes: pgl (LLO_2806, D3HLC0)
  6-phospho-D-glucono-1,5-lactone + H2O = 6-phospho-D-gluconate + H(+) [RHEA:12556]
